One subsystem of EMBL GEMs Salinimicrobium terrae DSM 17865, a genome-scale metabolic model of Salinimicrobium terrae DSM 17865: 3 reactions and 2 genes.
The model file names no subsystems; reactions are grouped by the subsystem or pathway that their identifiers have in BiGG, VMH, KEGG or MetaCyc, so a group may be only a fragment of its pathway.

1. B-ketoacyl synthetase (octadecanoate), EC 2.3.1.41
   Acetyl-CoA + 23 H+ + 8 Malonyl-CoA + 16 NADPH => 8 CO2 + 9 CoA + 7 H2O + 16 NADP+ + Octadecanoate (n-C18:0)  (cytosol)
   Genes: WP_029033085.1 and WP_029035441.1

2. B-ketoacyl synthetase (n-C18:1)
   Acetyl-CoA + 22 H+ + 8 Malonyl-CoA + 15 NADPH => 8 CO2 + 9 CoA + 7 H2O + 15 NADP+ + Octadecenoate (n-C18:1)  (cytosol)
   Genes: WP_029033085.1 and WP_029035441.1

3. B-ketoacyl synthetase (n-C16:1)
   Acetyl-CoA + 19 H+ + 7 Malonyl-CoA + 13 NADPH => 7 CO2 + 8 CoA + 6 H2O + Hexadecenoate (n-C16:1) + 13 NADP+  (cytosol)
   Genes: WP_029033085.1 and WP_029035441.1

Genes: WP_029033085.1, WP_029035441.1

Subsystem: Fatty acid synthesis